Organism: Citrobacter koseri ATCC BAA-895. Proteins placed by automatic annotation (unreviewed entries).

Sub-pathway: isopentenyl diphosphate from 1-deoxy-D-xylulose 5-phosphate
Step 1 of 6: 1-deoxy-D-xylulose-5-phosphate reductoisomerase (EC 1.1.1.267). Genes: dxr (CKO_03194, A8ALB6)
  2-C-methyl-D-erythritol 4-phosphate + NADP(+) = 1-deoxy-D-xylulose 5-phosphate + NADPH + H(+) [RHEA:13717]

Pathway: isopentenyl diphosphate biosynthesis via DXP pathway (isoprenoid biosynthesis) in Citrobacter koseri ATCC BAA-895.
